Pathway: RNA degradation - Anaerococcus sp. AH8042_DFU013_CI05
KEGG pathway anz03018
Organism: Anaerococcus sp. AH8042_DFU013_CI05 (Prokaryotes > Bacteria > other Bacillota > Anaerococcus)
Genes are placed on KEGG's reference pathway by orthology. The organism may not use every step.
Only part of this genome's gene assignments is listed here.
Class: Genetic Information Processing > Folding, sorting and degradation

The correct processing, quality control and turnover of cellular RNA molecules are critical to many aspects in the expression of genetic information. In eukaryotes, two major pathways of mRNA decay exist and both pathways are initiated by poly(A) shortening of the mRNA. In the 5' to 3' pathway, this is followed by decapping which then permits the 5' to 3' exonucleolytic degradation of transcripts. In the 3' to 5' pathway, the exosome, a large multisubunit complex, plays a key role. The exosome exists in archaeal cells, too. In bacteria, endoribonuclease E, a key enzyme involved in RNA decay and processing, organizes a protein complex called degradosome. RNase E or R interacts with the phosphate-dependent exoribonuclease polynucleotide phosphorylase, DEAD-box helicases, and additional factors in the RNA-degrading complex.

Genes
  eno (ACKRLN_02695): enolase 1/2/3 [K01689; EC 4.2.1.11]
  rho (ACKRLN_03940): transcription termination factor Rho [K03628]
  recQ (ACKRLN_05800): ATP-dependent DNA helicase RecQ [K03654; EC 5.6.2.4]
  dnaK (ACKRLN_04200): molecular chaperone DnaK [K04043]
  groL (ACKRLN_00300): chaperonin GroEL [K04077; EC 5.6.1.7]
  rnr (ACKRLN_02705): ribonuclease R [K12573; EC 3.1.13.1]
  rny (ACKRLN_03330): ribonucrease Y [K18682; EC 3.1.-.-]
